Organism: Neoundibacterium piscinae. Proteins placed by automatic annotation (unreviewed entries).

Sub-pathway: cob(II)yrinate a,c-diamide from sirohydrochlorin (anaerobic route)
Step 10 of 10: cobyrinate a,c-diamide synthase (glutamine-hydrolyzing) (EC 6.3.5.11). Genes: cbiA (EJG51_003990, A0A6M4A1B3)
  cob(II)yrinate + 2 L-glutamine + 2 ATP + 2 H2O = cob(II)yrinate a,c diamide + 2 L-glutamate + 2 ADP + 2 phosphate + 2 H(+) [RHEA:26289]

Sub-pathway: adenosylcobalamin from cob(II)yrinate a,c-diamide
Step 2 of 7: corrinoid adenosyltransferase (EC 2.5.1.17). Genes: cobO (EJG51_003995, A0A6M4A3L4)
  2 cob(II)yrinate a,c diamide + reduced [electron-transfer flavoprotein] + 2 ATP = 2 adenosylcob(III)yrinate a,c-diamide + 2 triphosphate + oxidized [electron-transfer flavoprotein] + 3 H(+) [RHEA:11528]
  2 cob(II)alamin + reduced [electron-transfer flavoprotein] + 2 ATP = 2 adenosylcob(III)alamin + 2 triphosphate + oxidized [electron-transfer flavoprotein] + 3 H(+) [RHEA:28671]
Step 5 of 7: adenosylcobinamide-phosphate guanylyltransferase (EC 2.7.7.62); adenosylcobinamide kinase (EC 2.7.1.156). Genes: cobU (EJG51_003985, A0A6M4A1V0)
  adenosylcob(III)inamide phosphate + GTP + H(+) = adenosylcob(III)inamide-GDP + diphosphate [RHEA:22712]
  adenosylcob(III)inamide + ATP = adenosylcob(III)inamide phosphate + ADP + H(+) [RHEA:15769]
  adenosylcob(III)inamide + GTP = adenosylcob(III)inamide phosphate + GDP + H(+) [RHEA:15765]
Step 7 of 7: adenosylcobinamide-GDP ribazoletransferase (EC 2.7.8.26). Genes: cobS (EJG51_004025, A0A6M4AB01)
  alpha-ribazole 5'-phosphate + adenosylcob(III)inamide-GDP = adenosylcob(III)alamin 5'-phosphate + GMP + H(+) [RHEA:23560]
  alpha-ribazole + adenosylcob(III)inamide-GDP = adenosylcob(III)alamin + GMP + H(+) [RHEA:16049]

Not placed at a step:
Member: threonine-phosphate decarboxylase (EC 4.1.1.81). Genes: EJG51_003975 (A0A6M4A235)
  O-phospho-L-threonine + H(+) = (R)-1-aminopropan-2-yl phosphate + CO2 [RHEA:11492]
Other members. Genes: cobD (EJG51_003980, A0A6M4A1X0), cobQ (EJG51_003960, A0A6M4A8G4)

Pathway: adenosylcobalamin biosynthesis (cofactor biosynthesis) in Neoundibacterium piscinae.
